PpGpp biosynthesis in Kushneria avicenniae

Class: Purine metabolism. Proteins placed by automatic annotation (unreviewed entries).

Sub-pathway: ppGpp from GDP
Step 1 of 1: guanosine-3',5'-bis(diphosphate) 3'-diphosphatase (EC 3.1.7.2). Genes: SAMN05421848_1718 (A0A1I1JS84)
  guanosine 3',5'-bis(diphosphate) + H2O = GDP + diphosphate + H(+) [RHEA:14253]
